Organism: Xenopus tropicalis
Source: TargetScanHuman 8.0
Method: default predictions from seed matches in 3' UTRs; a lower score predicts stronger repression; sites lie in this species' sequence aligned to the human 3' UTR, and genes are matched by the human symbol

Cumulative weighted context++ score -0.4 or lower (46):
- cacnb4 (calcium channel, voltage-dependent, beta 4 subunit)
- mdga2 (MAM domain containing glycosylphosphatidylinositol anchor 2)
- klhl29 (kelch like family member 29)
- shank2 (SH3 and multiple ankyrin repeat domains 2)
- zeb2 (zinc finger E-box binding homeobox 2)
- st8sia4 (ST8 alpha-N-acetyl-neuraminide alpha-2,8-sialyltransferase 4)
- serpini1 (serpin family I member 1)
- hoxd10 (homeobox D10)
- gsx2 (GS homeobox 2)
- acsl1 (acyl-CoA synthetase long chain family member 1 protein)
- sgcz (sarcoglycan zeta)
- kcnab1 (potassium channel, voltage gated subfamily A regulatory beta subunit 1)
- mdga1 (MAM domain containing glycosylphosphatidylinositol anchor 1)
- aurka (aurora kinase A)
- rhobtb1 (Rho related BTB domain containing 1)
- rcor1 (REST corepressor 1)
- bphl (biphenyl hydrolase-like (serine hydrolase))
- hapln1 (hyaluronan and proteoglycan link protein 1)
- rnf38 (ring finger protein 38)
- trpc3 (transient receptor potential cation channel, subfamily C, member 3)
- hs3st3b1 (heparan sulfate glucosamine 3-O-sulfotransferase 3B1-like)
- zfx (zinc finger protein X-linked)
- magi2 (membrane associated guanylate kinase, WW and PDZ domain containing 2)
- plppr4 (phospholipid phosphatase related 4)
- sertad2 (SERTA domain containing 2)
- gucy1a2 (guanylate cyclase 1, soluble, alpha 2)
- gabrb2 (gamma-aminobutyric acid type A receptor beta2 subunit)
- ctnnd2 (catenin delta 2)
- shisa6 (shisa family member 6)
- slco5a1 (solute carrier organic anion transporter family member 5A1)
- ebf3 (EBF transcription factor 3)
- ZFY
- piezo2 (piezo-type mechanosensitive ion channel component 2)
- csmd3 (CUB and Sushi multiple domains 3)
- mbnl2 (muscleblind-like splicing regulator 2)
- slc35f1 (solute carrier family 35 member F1)
- prkg1 (protein kinase cGMP-dependent 1)
- pex5l (peroxisomal biogenesis factor 5-like)
- dcun1d1 (DCN1, defective in cullin neddylation 1, domain containing 1)
- spi1 (Spi-1 proto-oncogene)
- daam1 (dishevelled associated activator of morphogenesis 1)
- plcl2 (phospholipase C like 2)
- insyn2a (inhibitory synaptic factor 2A)
- tac1 (tachykinin precursor 1)
- cbx3 (chromobox 3)
- pomgnt1 (protein O-linked mannose N-acetylglucosaminyltransferase 1 (beta 1,2-))

Score from -0.4 to -0.2 (58):
- myt1l (myelin transcription factor 1 like)
- lrrn1 (leucine rich repeat neuronal 1)
- pan3 (poly(A) specific ribonuclease subunit PAN3)
- tcf12 (transcription factor 12 (HTF4, helix-loop-helix transcription factors 4))
- usp34 (ubiquitin specific peptidase 34)
- dpp6 (dipeptidyl-peptidase 6)
- lhx1 (LIM homeobox 1)
- socs6 (suppressor of cytokine signaling 6)
- rer1 (retention in endoplasmic reticulum sorting receptor 1)
- ppp1cc (protein phosphatase 1, catalytic subunit, gamma isozyme)
- otx2 (orthodenticle homeobox 2)
- CTGF
- tcf4 (transcription factor 4)
- efnb2 (ephrin B2)
- sema6a (semaphorin 6A)
- ptprr (protein tyrosine phosphatase receptor type R)
- bsn (bassoon presynaptic cytomatrix protein)
- grik2 (glutamate receptor, ionotropic, kainate 2)
- slc12a2 (solute carrier family 12 member 2)
- bbx (bobby sox homolog)
- slc22a23 (solute carrier family 22 member 23)
- nfia (nuclear factor I/A)
- hivep1 (HIVEP zinc finger 1)
- ppp2r2a (protein phosphatase 2 regulatory subunit B, alpha)
- cadm2 (cell adhesion molecule 2)
- znf462 (zinc finger protein 462)
- rabgap1l (RAB GTPase activating protein 1-like)
- cnot2 (CCR4-NOT transcription complex subunit 2)
- ptprk (protein tyrosine phosphatase receptor type K)
- kat8 (K(lysine) acetyltransferase 8)
- prox1 (prospero homeobox 1)
- nrxn1 (neurexin 1)
- pde3a (phosphodiesterase 3A)
- rgs17 (regulator of G-protein signaling 17)
- lrig1 (leucine-rich repeats and immunoglobulin like domains 1)
- glce (glucuronic acid epimerase)
- socs5 (suppressor of cytokine signaling 5)
- pura (purine-rich element binding protein A)
- arid4b (AT-rich interaction domain 4B)
- stxbp5 (syntaxin binding protein 5 (tomosyn))
- adgrb3 (adhesion G protein-coupled receptor B3)
- cdh2 (cadherin 2)
- pde7a (phosphodiesterase 7A)
- rps6ka3 (ribosomal protein S6 kinase A3)
- cdc42se2 (CDC42 small effector 2)
- sorcs1 (sortilin-related VPS10 domain containing receptor 1)
- mbnl1 (muscleblind like splicing regulator 1)
- cpne8 (copine VIII)
- ZFYVE28
- ube2g1 (ubiquitin conjugating enzyme E2 G1)
- gnao1 (G protein subunit alpha o1)
- carmil1 (capping protein regulator and myosin 1 linker 1)
- msi2 (musashi RNA binding protein 2)
- naa15 (N(alpha)-acetyltransferase 15, NatA auxiliary subunit)
- reln (reelin)
- ppp4r2 (protein phosphatase 4 regulatory subunit 2)
- hnrnpa1 (heterogeneous nuclear ribonucleoprotein A1)
- ube2e2 (ubiquitin conjugating enzyme E2E 2)

Score weaker than -0.2, or not scored (79):
AHSA2, atosa, bcl11b, birc6, bmi1, c6h1orf35, calm1, ccdc6, cdx2, COMMD3-BMI1, cpeb2, dazap1, dip2a, ell2, fchsd2, flrt3, foxp2, frmpd4, fubp1, gnb1, gria2, herpud2, hic2, hivep2, hmgb1,
hoxa10, hras, insig1, ints6, kif2a, kpna4, lgalsl, lhx9, lrrc7, marcks, mef2c, mitf, mogat3, nav3, nbea, nbr1, pcdh1, pou3f3, psme4, ptprm, ptrh2, pum1, rapgef2, rbpj, reps1,
rfx3, rgs20, rims1, rnf139, robo1, robo2, runx1t1, scn8a, sdc2, sgcd, shc3, slain2, smpd3, sntb2, snx13, sox5, sox6, syt1, taok3, tbx15, tcf20, tenm3, tnik, tp53inp1, trhde,
trio, ube3a, zbtb16, zc4h2

microRNA family: miR-218 (seed UGUGCUU)
Members: xtr-miR-218 UUGUGCUUGAUCUAACCAUGU
